# Fatty acid biosynthesis - Nostocoides sp. HKS02
KEGG pathway teh00061
Organism: Nostocoides sp. HKS02 (Prokaryotes > Bacteria > Actinomycetota > Nostocoides)
Genes are placed on KEGG's reference pathway by orthology. The organism may not use every step.
Class: Metabolism > Lipid metabolism

[Fatty acid biosynthesis, initiation (module M00082, partly present)]
(1) Acetyl-CoA <=> Malonyl-CoA. ATP + Acetyl-CoA + HCO3- <=> ADP + Orthophosphate + Malonyl-CoA (R00742, EC 6.4.1.2). Catalysed by acetyl-CoA/propionyl-CoA/long-chain acyl-CoA carboxylase, biotin carboxylase, biotin carboxyl carrier protein: GKE56_00480.
(2) Malonyl-CoA => Malonyl-[acyl-carrier protein]. Malonyl-CoA + Acyl-carrier protein <=> CoA + Malonyl-[acyl-carrier protein] (R01626, EC 2.3.1.39). Catalysed by [acyl-carrier-protein] S-malonyltransferase: GKE56_02865.
(3) From the substrate of step 1: Acetyl-CoA => Acetyl-[acyl-carrier protein]. Reaction R01624. No gene is listed for this step.
(4) Acetyl-[acyl-carrier protein] + Malonyl-[acyl-carrier protein] => Acetoacetyl-[acp]. Acetyl-[acyl-carrier protein] + Malonyl-[acyl-carrier protein] <=> Acetoacetyl-[acp] + CO2 + Acyl-carrier protein (R04355, EC 2.3.1.179). Catalysed by 3-oxoacyl-[acyl-carrier-protein] synthase II: fabF (GKE56_02850).
* Alternative to steps 3-4: Acetyl-CoA + Malonyl-[acyl-carrier protein] => Acetoacetyl-[acp]. Acetyl-CoA + Malonyl-[acyl-carrier protein] <=> Acetoacetyl-[acp] + CoA + CO2 (R10707, EC 2.3.1.180). Catalysed by 3-oxoacyl-[acyl-carrier-protein] synthase III: fabH (GKE56_02860).

[Further reactions]
* Acetoacetyl-[acp] <=> (3R)-3-Hydroxybutanoyl-[acyl-carrier protein]. (3R)-3-Hydroxybutanoyl-[acyl-carrier protein] + NADP+ <=> Acetoacetyl-[acp] + NADPH + H+ (R04533, EC 1.1.1.100). Catalysed by 3-oxoacyl-[acyl-carrier protein] reductase: GKE56_14175, GKE56_15035, GKE56_14335, GKE56_02015, GKE56_04250, GKE56_05255.
* Butyryl-[acp] + Malonyl-[acyl-carrier protein] => 3-Oxohexanoyl-[acp]. Butyryl-[acp] + Malonyl-[acyl-carrier protein] <=> 3-Oxohexanoyl-[acp] + CO2 + Acyl-carrier protein (R04952, EC 2.3.1.179). Catalysed by 3-oxoacyl-[acyl-carrier-protein] synthase II: fabF.
* 3-Oxohexanoyl-[acp] <=> (3R)-3-Hydroxyhexanoyl-[acyl-carrier protein]. (3R)-3-Hydroxyhexanoyl-[acyl-carrier protein] + NADP+ <=> 3-Oxohexanoyl-[acp] + NADPH + H+ (R04953, EC 1.1.1.100). Catalysed by 3-oxoacyl-[acyl-carrier protein] reductase: GKE56_14175, GKE56_15035, GKE56_14335, GKE56_02015, GKE56_04250, GKE56_05255.
* Hexanoyl-[acp] + Malonyl-[acyl-carrier protein] => 3-Oxooctanoyl-[acp]. Hexanoyl-[acp] + Malonyl-[acyl-carrier protein] <=> 3-Oxooctanoyl-[acp] + CO2 + Acyl-carrier protein (R04957, EC 2.3.1.179). Catalysed by 3-oxoacyl-[acyl-carrier-protein] synthase II: fabF.
* 3-Oxooctanoyl-[acp] <=> (3R)-3-Hydroxyoctanoyl-[acyl-carrier protein]. (3R)-3-Hydroxyoctanoyl-[acyl-carrier protein] + NADP+ <=> 3-Oxooctanoyl-[acp] + NADPH + H+ (R04536, EC 1.1.1.100). Catalysed by 3-oxoacyl-[acyl-carrier protein] reductase: GKE56_14175, GKE56_15035, GKE56_14335, GKE56_02015, GKE56_04250, GKE56_05255.
* Octanoyl-[acp] + Malonyl-[acyl-carrier protein] => 3-Oxodecanoyl-[acp]. Octanoyl-[acp] + Malonyl-[acyl-carrier protein] <=> 3-Oxodecanoyl-[acp] + CO2 + Acyl-carrier protein (R04960, EC 2.3.1.179). Catalysed by 3-oxoacyl-[acyl-carrier-protein] synthase II: fabF.
* 3-Oxodecanoyl-[acp] <=> (3R)-3-Hydroxydecanoyl-[acyl-carrier protein]. (3R)-3-Hydroxydecanoyl-[acyl-carrier protein] + NADP+ <=> 3-Oxodecanoyl-[acp] + NADPH (R04534, EC 1.1.1.100). Catalysed by 3-oxoacyl-[acyl-carrier protein] reductase: GKE56_14175, GKE56_15035, GKE56_14335, GKE56_02015, GKE56_04250, GKE56_05255.
* Decanoyl-[acp] + Malonyl-[acyl-carrier protein] => 3-Oxododecanoyl-[acp]. Decanoyl-[acp] + Malonyl-[acyl-carrier protein] <=> 3-Oxododecanoyl-[acp] + CO2 + Acyl-carrier protein (R04963, EC 2.3.1.179). Catalysed by 3-oxoacyl-[acyl-carrier-protein] synthase II: fabF.
* 3-Oxododecanoyl-[acp] <=> (3R)-3-Hydroxydodecanoyl-[acyl-carrier protein]. (3R)-3-Hydroxydodecanoyl-[acyl-carrier protein] + NADP+ <=> 3-Oxododecanoyl-[acp] + NADPH + H+ (R04964, EC 1.1.1.100). Catalysed by 3-oxoacyl-[acyl-carrier protein] reductase: GKE56_14175, GKE56_15035, GKE56_14335, GKE56_02015, GKE56_04250, GKE56_05255.
* Dodecanoyl-[acyl-carrier protein] + Malonyl-[acyl-carrier protein] => 3-Oxotetradecanoyl-[acp]. Dodecanoyl-[acyl-carrier protein] + Malonyl-[acyl-carrier protein] <=> 3-Oxotetradecanoyl-[acp] + CO2 + Acyl-carrier protein (R04726, EC 2.3.1.179). Catalysed by 3-oxoacyl-[acyl-carrier-protein] synthase II: fabF.
* 3-Oxotetradecanoyl-[acp] <=> (3R)-3-Hydroxytetradecanoyl-[acyl-carrier protein]. (3R)-3-Hydroxytetradecanoyl-[acyl-carrier protein] + NADP+ <=> 3-Oxotetradecanoyl-[acp] + NADPH + H+ (R04566, EC 1.1.1.100). Catalysed by 3-oxoacyl-[acyl-carrier protein] reductase: GKE56_14175, GKE56_15035, GKE56_14335, GKE56_02015, GKE56_04250, GKE56_05255.
* Tetradecanoyl-[acp] + Malonyl-[acyl-carrier protein] => 3-Oxohexadecanoyl-[acp]. Tetradecanoyl-[acp] + Malonyl-[acyl-carrier protein] <=> 3-Oxohexadecanoyl-[acp] + CO2 + Acyl-carrier protein (R04968, EC 2.3.1.179). Catalysed by 3-oxoacyl-[acyl-carrier-protein] synthase II: fabF.
* 3-Oxohexadecanoyl-[acp] <=> (3R)-3-Hydroxypalmitoyl-[acyl-carrier protein]. (3R)-3-Hydroxypalmitoyl-[acyl-carrier protein] + NADP+ <=> 3-Oxohexadecanoyl-[acp] + NADPH + H+ (R04543, EC 1.1.1.100). Catalysed by 3-oxoacyl-[acyl-carrier protein] reductase: GKE56_14175, GKE56_15035, GKE56_14335, GKE56_02015, GKE56_04250, GKE56_05255.
* Hexadecanoic acid => Palmitoyl-CoA. ATP + Hexadecanoic acid + CoA <=> AMP + Palmitoyl-CoA + Diphosphate (R01280, EC 6.2.1.3). Catalysed by long-chain-fatty-acid---CoA ligase: GKE56_06410, GKE56_07580, GKE56_01490.
* Acyl-[acyl-carrier protein] + Malonyl-[acyl-carrier protein] => 3-Oxoacyl-[acyl-carrier protein]. Acyl-[acyl-carrier protein] + Malonyl-[acyl-carrier protein] <=> 3-Oxoacyl-[acyl-carrier protein] + CO2 + Acyl-carrier protein (R02768, EC 2.3.1.179). Catalysed by 3-oxoacyl-[acyl-carrier-protein] synthase II: fabF.
* 3-Oxoacyl-[acyl-carrier protein] <=> (3R)-3-Hydroxyacyl-[acyl-carrier protein]. (3R)-3-Hydroxyacyl-[acyl-carrier protein] + NADP+ <=> 3-Oxoacyl-[acyl-carrier protein] + NADPH + H+ (R02767, EC 1.1.1.100). Catalysed by 3-oxoacyl-[acyl-carrier protein] reductase: GKE56_14175, GKE56_15035, GKE56_14335, GKE56_02015, GKE56_04250, GKE56_05255.
* Hexadecanoyl-[acp] + Malonyl-[acyl-carrier protein] => 3-Oxostearoyl-[acp]. Hexadecanoyl-[acp] + Malonyl-[acyl-carrier protein] <=> 3-Oxostearoyl-[acp] + Acyl-carrier protein + CO2 (R07762, EC 2.3.1.179). Catalysed by 3-oxoacyl-[acyl-carrier-protein] synthase II: fabF.
* 3-Oxostearoyl-[acp] <=> (3R)-3-Hydroxyoctadecanoyl-[acyl-carrier protein]. 3-Oxostearoyl-[acp] + NADPH + H+ <=> (3R)-3-Hydroxyoctadecanoyl-[acyl-carrier protein] + NADP+ (R07763, EC 1.1.1.100). Catalysed by 3-oxoacyl-[acyl-carrier protein] reductase: GKE56_14175, GKE56_15035, GKE56_14335, GKE56_02015, GKE56_04250, GKE56_05255.
* Long-chain fatty acid => Long-chain acyl-CoA. ATP + Long-chain fatty acid + CoA <=> AMP + Diphosphate + Long-chain acyl-CoA (R00390, EC 6.2.1.3). Catalysed by long-chain-fatty-acid---CoA ligase: GKE56_06410, GKE56_07580, GKE56_01490.

[Other genes on the map]
* GKE56_02855: acyl carrier protein [K02078]

[Modules complete in this genome]
* beta-Oxidation, acyl-CoA synthesis (M00086)
